Folate transport and metabolism - Caulobacter vibrioides NA1000
KEGG pathway ccs04981
Organism: Caulobacter vibrioides NA1000 (Prokaryotes > Bacteria > Alphaproteobacteria > Caulobacter)
The steps and any description are KEGG's general ones. This genome's genes are matched to them by orthology.
Class: Organismal Systems > Digestive system

[Genes]
* CCNA_03354: 5-formyltetrahydrofolate cyclo-ligase [K01934; EC 6.3.3.2]
* CCNA_02210: dihydrofolate reductase [K00287; EC 1.5.1.3]
* CCNA_01419: serine hydroxymethyltransferase [K00600; EC 2.1.2.1]
* CCNA_02208: thymidylate synthase [K00560; EC 2.1.1.45]
* CCNA_02221: methionine synthase I metH [K00548; EC 2.1.1.13]
* CCNA_02222: 5-methyltetrahydrofolate--homocysteine methyltransferase homocysteine-binding subunit [K00548; EC 2.1.1.13]
